Phosphatidylethanolamine biosynthesis in Alkalisalibacterium limincola

Class: Phospholipid metabolism. Proteins placed by automatic annotation (unreviewed entries).

Sub-pathway: phosphatidylethanolamine from CDP-diacylglycerol
Step 2 of 2: phosphatidylserine decarboxylase (EC 4.1.1.65). Genes: psd (FU658_09235, A0A5C8KRR1)
  a 1,2-diacyl-sn-glycero-3-phospho-L-serine + H(+) = a 1,2-diacyl-sn-glycero-3-phosphoethanolamine + CO2 [RHEA:20828]
